Organism: Trochodendron aralioides
Source: MapMan bin assignment (PLAZA 5.0)

Component SR-alpha (2):
TAR625G0332, TAR383G0178

Component SR-beta (2):
TAR371G0246, TAR629G3074

MapMan bin: Protein translocation > endoplasmic reticulum > co-translational insertion system > SRP (signal recognition particle) receptor complex
Identifier: 23.3.1.2
Parent bin: Protein translocation > endoplasmic reticulum > co-translational insertion system
Child terms with annotated genes: Protein translocation > endoplasmic reticulum > co-translational insertion system > SRP (signal recognition particle) receptor complex > component SR-alpha (2); Protein translocation > endoplasmic reticulum > co-translational insertion system > SRP (signal recognition particle) receptor complex > component SR-beta (2)
